Galactose metabolism in Nostoc flagelliforme CCNUN1

Class: Carbohydrate metabolism. Proteins placed by automatic annotation (unreviewed entries).

Member: UDP-glucose--hexose-1-phosphate uridylyltransferase (EC 2.7.7.12). Genes: COO91_07520 (A0A2K8T1A8)
  alpha-D-galactose 1-phosphate + UDP-alpha-D-glucose = alpha-D-glucose 1-phosphate + UDP-alpha-D-galactose [RHEA:13989]
Member: UDP-glucose 4-epimerase (EC 5.1.3.2). Genes: COO91_03767 (A0A2K8SSN8), COO91_06065 (A0A2K8SX94), COO91_07511 (A0A2K8T1G9)
  UDP-alpha-D-glucose = UDP-alpha-D-galactose [RHEA:22168]
